# Protein homeostasis > ubiquitin-proteasome system > ubiquitin-fold protein conjugation > Cullin-based ubiquitylation complexes > SKP1-CUL1-FBX (SCF) E3 ubiquitin ligase complexes > F-BOX substrate adaptor activities > substrate adaptor (EDL)

Organism: Medicago truncatula
Source: MapMan bin assignment (PLAZA 5.0)

Genes assigned to this bin (2):
- Medtr6g013530
- Medtr7g012790

Identifier: 19.2.2.8.1.4.2
Parent bin: Protein homeostasis > ubiquitin-proteasome system > ubiquitin-fold protein conjugation > Cullin-based ubiquitylation complexes > SKP1-CUL1-FBX (SCF) E3 ubiquitin ligase complexes > F-BOX substrate adaptor activities
